A KEGG organism pathway
Organism: Ovis canadensis (bighorn sheep) (Eukaryotes > Animals > Mammals > Artiodactyla)
Projected from a reference pathway through KEGG orthologs, so not all of it need apply to this organism.
Only part of this genome's gene assignments is listed here.

Reaction sequence 1
1) Carbamoyl phosphate + L-Ornithine => L-Citrulline. Carbamoyl phosphate + L-Ornithine <=> Orthophosphate + L-Citrulline (R01398, EC 2.1.3.3). Catalysed by ornithine carbamoyltransferase: OTC (138930184).
2) L-Citrulline + L-Aspartate => N-(L-Arginino)succinate. ATP + L-Citrulline + L-Aspartate <=> AMP + Diphosphate + N-(L-Arginino)succinate (R01954, EC 6.3.4.5). Catalysed by argininosuccinate synthase: ASS1 (138436519).
3) N-(L-Arginino)succinate => L-Arginine + Fumarate. N-(L-Arginino)succinate <=> Fumarate + L-Arginine (R01086, EC 4.3.2.1). Catalysed by argininosuccinate lyase: ASL (138429433).

Reaction sequence 2 (genes listed for only part of it)
1) Ammonia => L-Glutamine. ATP + L-Glutamate + Ammonia <=> ADP + Orthophosphate + L-Glutamine (R00253, EC 6.3.1.2). Catalysed by glutamine synthetase: GLUL (138416658).
2) L-Glutamine => Carbamoyl phosphate. 2 ATP + L-Glutamine + HCO3- + H2O <=> 2 ADP + Orthophosphate + L-Glutamate + Carbamoyl phosphate (R00575, EC 6.3.5.5). Catalysed by carbamoyl-phosphate synthase / aspartate carbamoyltransferase / dihydroorotase: CAD (138435504).
3) Carbamoyl phosphate => L-Citrulline. Reaction R01398 (OTC), as in step 1 of reaction sequence 1.
4) L-Citrulline => N-(L-Arginino)succinate. Reaction R01954 (ASS1), as in step 2 of reaction sequence 1.
5) N-(L-Arginino)succinate => L-Arginine. Reaction R01086 (ASL), as in step 3 of reaction sequence 1.
6) L-Arginine => CO2 + Ammonia. Reaction R13308.

Further reactions
L-Glutamate => N-Acetyl-L-glutamate. Acetyl-CoA + L-Glutamate <=> CoA + N-Acetyl-L-glutamate (R00259, EC 2.3.1.1). Catalysed by N-acetylglutamate synthase: NAGS (138415236).
N-Acetylornithine => L-Ornithine. N-Acetylornithine + H2O <=> Acetate + L-Ornithine (R00669, EC 3.5.1.14). Catalysed by aminoacylase: ACY1 (138424458).
L-Arginine => L-Ornithine + Urea. L-Arginine + H2O <=> L-Ornithine + Urea (R00551, EC 3.5.3.1). Catalysed by arginase: ARG2 (138443835), ARG1 (138444860).
L-Glutamate <=> Ammonia. L-Glutamate + NAD+ + H2O <=> 2-Oxoglutarate + Ammonia + NADH + H+ (R00243, EC 1.4.1.3). Catalysed by glutamate dehydrogenase (NAD(P)+): GLUD1 (138430272).
L-Glutamate <=> Ammonia. L-Glutamate + NADP+ + H2O <=> 2-Oxoglutarate + Ammonia + NADPH + H+ (R00248, EC 1.4.1.3). Catalysed by glutamate dehydrogenase (NAD(P)+): GLUD1.
L-Arginine <=> L-Citrulline. 2 L-Arginine + 4 Oxygen + 3 NADPH + 3 H+ <=> 2 Nitric oxide + 2 L-Citrulline + 3 NADP+ + 4 H2O (R00557, EC 1.14.13.39). Catalysed by nitric-oxide synthase, brain: NOS1 (138422122); nitric-oxide synthase, inducible: NOS2 (138414881); nitric-oxide synthase, endothelial: NOS3 (138438973).
L-Glutamine => Ammonia. L-Glutamine + H2O <=> L-Glutamate + Ammonia (R00256, EC 3.5.1.2, 6.3.5.5). Catalysed by glutaminase: GLS (138434053), GLS2 (138435869); carbamoyl-phosphate synthase / aspartate carbamoyltransferase / dihydroorotase: CAD.
2-Oxoglutarate => L-Glutamate. L-Aspartate + 2-Oxoglutarate <=> Oxaloacetate + L-Glutamate (R00355, EC 2.6.1.1). Catalysed by aspartate aminotransferase, mitochondrial: GOT2 (138419826).

This pathway is Arginine biosynthesis - Ovis canadensis (bighorn sheep).
KEGG pathway ocan00220
Class: Metabolism > Amino acid metabolism

Modules complete in this genome
Arginine biosynthesis, ornithine => arginine (M00844)
